Pathway: Starch and sucrose metabolism - Prevotella melaninogenica
KEGG pathway pmz00500
Organism: Prevotella melaninogenica (Prokaryotes > Bacteria > Bacteroidota > Prevotella)
The steps and any description are KEGG's general ones. This genome's genes are matched to them by orthology.
Class: Metabolism > Carbohydrate metabolism

## Glycogen degradation, glycogen => glucose-6P (module M00855, complete in this genome)
(1) Starch => D-Glucose 1-phosphate. Starch + Orthophosphate <=> Amylose + D-Glucose 1-phosphate (R02111, EC 2.4.1.1). Catalysed by glycogen phosphorylase: glgP (HMPREF0659_A6343); 4-alpha-glucanotransferase: HMPREF0659_A5155; pullulanase: pulA (HMPREF0659_A5154).
(2) D-Glucose 1-phosphate <=> D-Glucose 6-phosphate (R08639, EC 5.4.2.2). Catalysed by phosphoglucomutase: HMPREF0659_A6890.

## Further reactions
  ADP-glucose => Amylose. ADP-glucose + Amylose <=> ADP + Amylose (R02421, EC 2.4.1.21). Catalysed by starch synthase: HMPREF0659_A6886.
  Amylose <=> Starch (R02110, EC 2.4.1.18). Catalysed by 1,4-alpha-glucan branching enzyme: HMPREF0659_A6687.
  D-Glucose => D-Glucose 6-phosphate. ATP + D-Glucose <=> ADP + D-Glucose 6-phosphate (R00299, EC 2.7.1.2). Catalysed by glucokinase: HMPREF0659_A5916.
  D-Glucose 6-phosphate <=> D-Fructose 6-phosphate (R00771, EC 5.3.1.9). Catalysed by glucose-6-phosphate isomerase: pgi (HMPREF0659_A6044).
  Cellobiose => D-Glucose. Cellobiose + H2O <=> 2 D-Glucose (R00306, EC 3.2.1.21). Catalysed by beta-glucosidase: HMPREF0659_A6561.
  Cellulose => Cellodextrin. Cellulose + H2O <=> Cellulose + Cellodextrin (R11307, EC 3.2.1.4). Catalysed by endoglucanase: HMPREF0659_A6565.
  Cellodextrin => Cellobiose + D-Glucose. Cellodextrin + (n-2) H2O <=> (n-2) D-Glucose + Cellobiose (R02887, EC 3.2.1.21). Catalysed by beta-glucosidase: HMPREF0659_A6561.
  Cellodextrin <=> Cellobiose (R11308, EC 3.2.1.4). Catalysed by endoglucanase: HMPREF0659_A6565.
  Starch => D-Glucose. Starch + H2O <=> D-Glucose + Starch (R01790, EC 3.2.1.3). Catalysed by glucan 1,4-alpha-glucosidase: HMPREF0659_A5100.
  Starch <=> Dextrin + Maltose (R02112, EC 3.2.1.1). Catalysed by alpha-amylase: HMPREF0659_A5162; alpha-amylase: HMPREF0659_A5929.
  Maltose => D-Glucose. Maltose + H2O <=> 2 D-Glucose (R00028, EC 3.2.1.20). Catalysed by alpha-glucosidase: HMPREF0659_A6410.
  Maltose => D-Glucose + Amylose. Amylose + n D-Glucose <=> n Maltose (R05196, EC 2.4.1.25). Catalysed by 4-alpha-glucanotransferase: HMPREF0659_A5155.
  Dextrin => D-Glucose. Dextrin + H2O <=> D-Glucose + Dextrin (R01791, EC 3.2.1.3). Catalysed by glucan 1,4-alpha-glucosidase: HMPREF0659_A5100.
  Maltodextrin => Maltose. Maltodextrin + H2O <=> Maltose (R11262, EC 3.2.1.1). Catalysed by alpha-amylase: HMPREF0659_A5162; alpha-amylase: HMPREF0659_A5929.
  Sucrose => D-Glucose + D-Fructose. Sucrose + H2O <=> D-Fructose + D-Glucose (R00801, EC 3.2.1.20). Catalysed by alpha-glucosidase: HMPREF0659_A6410.
  D-Fructose => D-Fructose 6-phosphate. ATP + D-Fructose <=> ADP + D-Fructose 6-phosphate (R00760, EC 2.7.1.4). Catalysed by fructokinase: HMPREF0659_A5106, HMPREF0659_A5128.
  Dextran <=> Isomaltose (R11309, EC 3.2.1.11). Catalysed by dextranase: HMPREF0659_A5103.
  beta-D-Glucoside => D-Glucose. beta-D-Glucoside + H2O <=> D-Glucose + ROH (R03527, EC 3.2.1.21). Catalysed by beta-glucosidase: HMPREF0659_A6561.

## Modules complete in this genome
  Glycogen degradation, glycogen => glucose-6P (M00855)
